A KEGG organism pathway
Organism: Ruegeria conchae (Prokaryotes > Bacteria > Alphaproteobacteria > Ruegeria)
Projected from a reference pathway through KEGG orthologs, so not all of it need apply to this organism.

## Reaction sequence 1
1) D-Glucose 1-phosphate => dTDP-glucose. dTTP + D-Glucose 1-phosphate <=> Diphosphate + dTDP-glucose (R02328, EC 2.7.7.24). Catalysed by glucose-1-phosphate thymidylyltransferase: rfbA (K3740_21275).
2) dTDP-glucose => dTDP-4-oxo-6-deoxy-D-glucose. dTDP-glucose <=> dTDP-4-oxo-6-deoxy-D-glucose + H2O (R06513, EC 4.2.1.46). Catalysed by dTDP-glucose 4,6-dehydratase: rfbB (K3740_21285).
3) dTDP-4-oxo-6-deoxy-D-glucose <=> dTDP-4-dehydro-beta-L-rhamnose (R06514, EC 5.1.3.13). Catalysed by dTDP-4-dehydrorhamnose 3,5-epimerase: rfbC (K3740_21290).
4) dTDP-4-dehydro-beta-L-rhamnose => dTDP-L-rhamnose. dTDP-L-rhamnose + NADP+ <=> dTDP-4-dehydro-beta-L-rhamnose + NADPH + H+ (R02777, EC 1.1.1.133). Catalysed by dTDP-4-dehydrorhamnose reductase: rfbD (K3740_21280).

The pathway described above: Polyketide sugar unit biosynthesis - Ruegeria conchae
KEGG pathway rcon00523
Class: Metabolism > Metabolism of terpenoids and polyketides

## Modules complete in this genome
dTDP-L-Rha biosynthesis, Glc-1P => dTDP-L-Rha (M00793)
